miR-874 (seed UGCCCUG)
Pan troglodytes, TargetScanHuman 8.0

Members: ptr-miR-874 CUGCCCUGGCCCGAGGGACCGA

Method: default predictions from seed matches in 3' UTRs; a lower score predicts stronger repression; sites lie in this species' sequence aligned to the human 3' UTR, and genes are matched by the human symbol

Cumulative weighted context++ score -0.4 or lower (33):
- VKORC1 (vitamin K epoxide reductase complex subunit 1)
- TNNI1 (troponin I1, slow skeletal type)
- COL9A2 (collagen type IX alpha 2 chain)
- IGFBPL1 (insulin like growth factor binding protein like 1)
- ZDHHC16 (zinc finger DHHC-type palmitoyltransferase 16)
- HIF1AN (hypoxia inducible factor 1 subunit alpha inhibitor)
- SIX5 (SIX homeobox 5)
- CYB561D1 (cytochrome b561 family member D1)
- BDH1 (3-hydroxybutyrate dehydrogenase 1)
- MINDY1 (MINDY lysine 48 deubiquitinase 1)
- MOG (myelin oligodendrocyte glycoprotein)
- PPP1CA (protein phosphatase 1 catalytic subunit alpha)
- C19orf54
- SLC22A9 (solute carrier family 22 member 9)
- SLC46A1 (solute carrier family 46 member 1)
- MSRB3 (methionine sulfoxide reductase B3)
- HEG1 (heart development protein with EGF like domains 1)
- POLD4 (DNA polymerase delta 4, accessory subunit)
- C10H10orf113 (chromosome 10 C10orf113 homolog)
- PIGG (phosphatidylinositol glycan anchor biosynthesis class G)
- RGS4 (regulator of G protein signaling 4)
- USP43 (ubiquitin specific peptidase 43)
- SEC22A (SEC22 homolog A, vesicle trafficking protein)
- OSTM1 (osteoclastogenesis associated transmembrane protein 1)
- PROX2 (prospero homeobox 2)
- TIMM22 (translocase of inner mitochondrial membrane 22)
- FMR1 (Fragile X messenger ribonucleoprotein 1)
- PAAF1 (proteasomal ATPase associated factor 1)
- FAM53C (family with sequence similarity 53 member C)
- EGR3 (early growth response 3)
- CRCP (CGRP receptor component)
- AQP3 (aquaporin 3)
- MXI1 (MAX interactor 1, dimerization protein)

Score from -0.4 to -0.2 (86):
- ADAM19 (ADAM metallopeptidase domain 19)
- ATXN1 (ataxin 1)
- KLK15 (kallikrein related peptidase 15)
- PRRX1 (paired related homeobox 1)
- HEPN1 (hepatocellular carcinoma, down-regulated 1)
- POU3F2 (POU class 3 homeobox 2)
- RASSF5 (Ras association domain family member 5)
- FLJ27365
- ATF3 (activating transcription factor 3)
- ATG16L1 (autophagy related 16 like 1)
- PPP5C (protein phosphatase 5 catalytic subunit)
- ASB6 (ankyrin repeat and SOCS box containing 6)
- AJAP1 (adherens junctions associated protein 1)
- KDM4A (lysine demethylase 4A)
- BCKDK (branched chain keto acid dehydrogenase kinase)
- RLIM (ring finger protein, LIM domain interacting)
- SGSM2 (small G protein signaling modulator 2)
- SAMD12 (sterile alpha motif domain containing 12)
- CNTNAP2 (contactin associated protein 2)
- MYRF (myelin regulatory factor)
- SSH3 (slingshot protein phosphatase 3)
- CNKSR2 (connector enhancer of kinase suppressor of Ras 2)
- NRCAM (neuronal cell adhesion molecule)
- FICD (FIC domain protein adenylyltransferase)
- SLC12A5 (solute carrier family 12 member 5)
- MMP19 (matrix metallopeptidase 19)
- ITPRIP (inositol 1,4,5-trisphosphate receptor interacting protein)
- LSM14B (LSM family member 14B)
- BCL2L13 (BCL2 like 13)
- FBXO33 (F-box protein 33)
- ZNRF1 (zinc and ring finger 1)
- USP8 (ubiquitin specific peptidase 8)
- TAL1 (TAL bHLH transcription factor 1, erythroid differentiation factor)
- CPEB4 (cytoplasmic polyadenylation element binding protein 4)
- TIMM17B (translocase of inner mitochondrial membrane 17B)
- BCKDHB (branched chain keto acid dehydrogenase E1 subunit beta)
- SORCS1 (sortilin related VPS10 domain containing receptor 1)
- SYT15 (synaptotagmin 15)
- PIP4P1 (phosphatidylinositol-4,5-bisphosphate 4-phosphatase 1)
- GDF11 (growth differentiation factor 11)
- NUDT13 (nudix hydrolase 13)
- PAX3 (paired box 3)
- BMF (Bcl2 modifying factor)
- SNX24 (sorting nexin 24)
- ZC3HAV1L (zinc finger CCCH-type containing, antiviral 1 like)
- ATG9B (autophagy related 9B)
- GRIP1 (glutamate receptor interacting protein 1)
- ZBTB6 (zinc finger and BTB domain containing 6)
- ATP2C1 (ATPase secretory pathway Ca2+ transporting 1)
- SLC37A2 (solute carrier family 37 member 2)
- EIF4EBP1 (eukaryotic translation initiation factor 4E binding protein 1)
- STRN (striatin)
- HTR2C (5-hydroxytryptamine receptor 2C)
- SLC25A11 (solute carrier family 25 member 11)
- CDK8 (cyclin dependent kinase 8)
- PARP14 (poly(ADP-ribose) polymerase family member 14)
- MCAM (melanoma cell adhesion molecule)
- CORO1C (coronin 1C)
- TOMM20 (translocase of outer mitochondrial membrane 20)
- PTCHD1 (patched domain containing 1)
- UNK (unk zinc finger)
- PLEKHB2 (pleckstrin homology domain containing B2)
- LHPP (phospholysine phosphohistidine inorganic pyrophosphate phosphatase)
- TRIM9 (tripartite motif containing 9)
- SLC30A8 (solute carrier family 30 member 8)
- RHOBTB1 (Rho related BTB domain containing 1)
- UPF3B (UPF3B regulator of nonsense mediated mRNA decay)
- CHP1 (calcineurin like EF-hand protein 1)
- CFAP263 (cilia and flagella associated protein 263)
- DYNLL1 (dynein light chain LC8-type 1)
- LMO4 (LIM domain only 4)
- RBFOX3 (RNA binding fox-1 homolog 3)
- GDPD5 (glycerophosphodiester phosphodiesterase domain containing 5)
- C17orf107
- EEF1AKMT3 (EEF1A lysine methyltransferase 3)
- LEP (leptin)
- SUMO2 (small ubiquitin like modifier 2)
- AC104841.2
- MARCHF9 (membrane associated ring-CH-type finger 9)
- PHLDA3 (pleckstrin homology like domain family A member 3)
- GLDC (glycine decarboxylase)
- NR2C2 (nuclear receptor subfamily 2 group C member 2)
- ESRRA (estrogen related receptor alpha)
- CLCN6 (chloride voltage-gated channel 6)
- TP53INP2 (tumor protein p53 inducible nuclear protein 2)
- PTPN12 (protein tyrosine phosphatase non-receptor type 12)

Score weaker than -0.2, or not scored (198):
AC010327.2, AFF3, AGO1, AGO3, AMER1, ARID5B, ARL4C, ASB2, ATXN7L3, BACE1, BCAS3, BCL7A, BCLAF3, BEAN1, BEND4, BEND6, BMP2, BRMS1L, C12orf68, CACNA1E, CACNB2, CBX7, CCDC9, CDCA7L, CDH11,
CDK16, CHD7, CHKB, CLSTN2, CSNK2A1, CYFIP2, DCAF10, DCPS, DCTN2, DCUN1D3, DCX, DENND2B, DENND5B, DHDDS, DOCK3, DSCAML1, DUSP3, DYRK2, EDEM1, EEF2K, EPC1, ESR1, ETV5, EXOC7, EXTL3,
FADS1, FARP1, FBXO28, FGF1, FKBP5, FMNL3, FRMPD4, FZD5, GGCX, GLIS2, GNG2, GPC6, GRAMD1B, GREB1, HAPLN1, HDAC1, HIP1, HIPK2, HMGCS1, HNRNPA3, HOMER2, HSD17B8, IDH3G, IL2RB, IMPACT,
IST1, KCNC3, KCNH3, KCNQ1, KHNYN, KMT2D, KPNA4, LDB1, LIG3, LIPH, LMTK2, LMX1A, LRP3, LSM12, LUZP1, MAP4K2, MBD1, MED11, MED12L, MEGF8, MICALCL, MOB1B, MRRF, MTDH, MTMR3,
MYO9A, NECAB3, NEK8, NUFIP2, NUP58, PACRGL, PAK3, PANK1, PAX6, PBX1, PCDH1, PCDHA1, PCDHA10, PCDHA11, PCDHA12, PCDHA13, PCDHA2, PCDHA3, PCDHA4, PCDHA5, PCDHA6, PCDHA7, PCDHA8, PCDHA9, PCDHAC1,
PCDHAC2, PCYT1B, PHF21A, PHKG2, PKP3, PODNL1, POLDIP2, PPM1A, PPP1R1B, PPP6R2, PRR12, PSD, PSD3, PTGFRN, RAD54L2, RAP2B, RASAL2, RASGEF1A, RASL10B, RGP1, RGS9BP, RNF121, RNF43, RNF44, RNFT2,
RUNX1T1, SATB2, SEPHS1, SETD7, SH3PXD2A, SHFL, SIK2, SLC11A1, SLC13A5, SLC31A1, SMC1A, SMEK1, SMG1, SMG5, SMUG1, SNTB2, SNX27, SOX12, SRRM4, ST3GAL1, STOML1, STX7, SUPT7L, SYPL2, TACC1,
TAOK1, TCF23, TCN2, TENM1, TFAP2B, THAP2, THRB, TMEM115, TMEM127, TMF1, TUB, USP31, USP46, VAV3, VPS18, WNT8B, WT1, XIAP, YY1, ZBTB7A, ZCCHC14, ZDHHC3, ZNF618
